MapMan bin: Chromatin organisation > nucleosome remodeling > SWI/SNF chromatin remodeling complexes > core modules
Species: Tripterygium wilfordii
Database: MapMan bin assignment (PLAZA 5.0)
Identifier: 12.4.1.1
Parent bin: Chromatin organisation > nucleosome remodeling > SWI/SNF chromatin remodeling complexes
Child terms with annotated genes: Chromatin organisation > nucleosome remodeling > SWI/SNF chromatin remodeling complexes > core modules > ATPase component SYD/BRM/MINU (4); Chromatin organisation > nucleosome remodeling > SWI/SNF chromatin remodeling complexes > core modules > component SWI3 (6); Chromatin organisation > nucleosome remodeling > SWI/SNF chromatin remodeling complexes > core modules > component SWP73 (3); Chromatin organisation > nucleosome remodeling > SWI/SNF chromatin remodeling complexes > core modules > component ARP7 (2); Chromatin organisation > nucleosome remodeling > SWI/SNF chromatin remodeling complexes > core modules > component BSH (1)

Chromatin organisation > nucleosome remodeling > SWI/SNF chromatin remodeling complexes > core modules > ATPase component SYD/BRM/MINU (4):
- TWI73G0072
- TWI23G0799
- TWI14G1411
- TWI53G1887

Chromatin organisation > nucleosome remodeling > SWI/SNF chromatin remodeling complexes > core modules > component SWI3 (6):
TWI31G0145 TWI34G1002 TWI36G1461 TWI14G1104 TWI23G0477 TWI60G0950

Chromatin organisation > nucleosome remodeling > SWI/SNF chromatin remodeling complexes > core modules > component SWP73 (3):
- TWI36G0773
- TWI56G0843
- TWI14G0211

Chromatin organisation > nucleosome remodeling > SWI/SNF chromatin remodeling complexes > core modules > component ARP7 (2):
- TWI09G0498
- TWI73G0496

Chromatin organisation > nucleosome remodeling > SWI/SNF chromatin remodeling complexes > core modules > component BSH (1):
- TWI74G1230
